Metabolic network rhea_SHEON of Shewanella oneidensis (strain ATCC 700550 / JCM 31522 / CIP 106686 / LMG 19005 / NCIMB 14063 / MR-1): one group of reactions.

- phosphoserine transaminase: 2-oxoglutarate + 4-(phosphooxy)-L-threonine <=> (R)-3-hydroxy-2-oxo-4-phosphooxybutanoate + L-glutamate [generic compartment 1]. Genes: SO_2410
- pyridoxine 5'-phosphate synthase: 3-amino-2-oxopropyl phosphate + 1-deoxy-D-xylulose 5-phosphate <=> H(+) + pyridoxine 5'-phosphate + phosphate + 2 H2O [generic compartment 1]. Genes: SO_1351
- 8-amino-3,8-dideoxy-alpha-D-manno-octulosonate transaminase: 2-oxoglutarate + 8-amino-3,8-dideoxy-alpha-D-manno-octulosonate <=> 3,8-dideoxy-8-oxo-alpha-D-manno-octulosonate + L-glutamate [generic compartment 1]. Genes: SO_2476
- glutamine--fructose-6-phosphate transaminase (isomerizing): beta-D-fructose 6-phosphate + L-glutamine <=> alpha-D-glucosamine 6-phosphate + L-glutamate [generic compartment 1]. Genes: SO_4741
- phosphoserine transaminase: O-phospho-L-serine + 2-oxoglutarate <=> 3-phosphooxypyruvate + L-glutamate [generic compartment 1]. Genes: SO_2410
- acetylornithine transaminase: N-acetyl-L-glutamate 5-semialdehyde + L-glutamate <=> 2-oxoglutarate + N(2)-acetyl-L-ornithine [generic compartment 1]. Genes: SO_0617
- histidinol-phosphate transaminase: 2-oxoglutarate + L-histidinol phosphate <=> 3-(imidazol-4-yl)-2-oxopropyl phosphate + L-glutamate [generic compartment 1]. Genes: SO_2072

Group: Transferases: transferring nitrogenous groups (EC 2.6)
